Organism: Alteromonas profundi. Proteins placed by automatic annotation (unreviewed entries).

Member: ribonucleoside-diphosphate reductase (EC 1.17.4.1). Genes: nrdA (GTH32_08315, A0A7X5RL80)
  a 2'-deoxyribonucleoside 5'-diphosphate + [thioredoxin]-disulfide + H2O = a ribonucleoside 5'-diphosphate + [thioredoxin]-dithiol [RHEA:23252]
Other members. Genes: nrdB (GTH32_17285, A0A7X5RMN0)

Pathway: DNA replication (genetic information processing) in Alteromonas profundi.
